Glycogen biosynthesis in Pseudoalteromonas phenolica

Class: Glycan biosynthesis. Proteins placed by automatic annotation (unreviewed entries).

Member: glucose-1-phosphate adenylyltransferase (EC 2.7.7.27). Genes: glgC (PP2015_4167, A0A0S2K8F3)
  alpha-D-glucose 1-phosphate + ATP + H(+) = ADP-alpha-D-glucose + diphosphate [RHEA:12120]
Other members. Genes: glgB (PP2015_4164, A0A0S2K8E2)
